Organism: Mycobacterium simulans. Proteins placed by automatic annotation (unreviewed entries).

Sub-pathway: FMN from riboflavin (ATP route)
Step 1 of 1: riboflavin kinase (EC 2.7.1.26); FAD synthase (EC 2.7.7.2). Genes: ribF (MSIMFB_01963, A0A7Z7IL29)
  riboflavin + ATP = FMN + ADP + H(+) [RHEA:14357]
  FMN + ATP + H(+) = FAD + diphosphate [RHEA:17237]

Pathway: FMN biosynthesis (cofactor biosynthesis) in Mycobacterium simulans.
